Type II secretion/Type IV pili in Abiotrophia defectiva FDAARGOS 785

Genome GCF_013267415.1 (Bacilli); 3 of 27 orthologous groups present.

- FimT, Type IV pilus assembly protein FimT or FimU (COG4970): FOC79_RS07675 (WP_023391874.1, 148 aa)
- GspE, Type II secretion system/type IV pilus assembly ATPase GspE/PulE/PilB (COG2804): FOC79_RS07660 (WP_023391871.1, 352 aa)
- GspF, Type II secretion system/type IV pilus membrane platform protein GspF/PulF/PilC (COG1459): FOC79_RS07665 (WP_023391872.1, 348 aa)
Not found in this genome: EpsS (COG6003), GspC (COG3031), GspD (COG1450), GspL (COG4972), GspM (COG3166), GspN (COG6001), GspO (COG1989), GspO (COG2165), GspS (COG6002), ComE (COG4796), PulJ (COG4795), PilO (COG3167), FimV (COG3170), PilA (COG4969), PilE (COG4968), PilF (COG3063), PilJ (COG6004), PilT (COG2805), PilV (COG4967), PilW (COG4966), PilX (COG4726), PilY1 (COG3419), PilX2 (COG6006), PilY2 (COG6005)
